One subsystem of AGORA2 Lactobacillus murinus ERR2221126, a genome-scale metabolic model of Lactobacillus murinus ERR2221126, version 2.01: 8 reactions and 9 genes.
Reactions are grouped by the subsystem they have in other AGORA2 strains.

- L-alanine <-> D-alanine in the cytoplasm. Alanine Racemase (EC 5.1.1.1), encoded by ERR2221126.contigs.RAST.CDS.449.
- 2 D-alanine + ATP -> ADP + D-Alanyl-D-alanine + H+ + phosphate in the cytoplasm. D-alanine--D-alanine ligase (EC 6.3.2.4), no gene assigned.
- N(omega)-(L-Arginino)succinate <-> L-arginine + Fumarate in the cytoplasm. Argininosuccinate Lyase (EC 4.3.2.1), encoded by ERR2221126.contigs.RAST.CDS.1609.
- L-aspartate + ATP + L-citrulline -> AMP + N(omega)-(L-Arginino)succinate + H+ + Diphosphate in the cytoplasm. Argininosuccinate Synthase (EC 6.3.4.5), encoded by ERR2221126.contigs.RAST.CDS.1608.
- L-aspartate + ATP + L-glutamine + H2O -> AMP + L-asparagine + L-glutamate + H+ + Diphosphate in the cytoplasm. Asparagine Synthase (Glutamine-Hydrolysing) (EC 6.3.5.4), encoded by ERR2221126.contigs.RAST.CDS.3.
- L-asparagine + H2O -> L-aspartate + Ammonium in the cytoplasm. L-Asparagine Amidohydrolase / Cyanoamino Acid Metabolism / Nitrogen Metabolism Ec:3.5.1.1 Ec:3.5.1.38, encoded by ERR2221126.contigs.RAST.CDS.1850.
- L-aspartate + ATP + Ammonium -> AMP + L-asparagine + H+ + Diphosphate in the cytoplasm. asparagine synthetase (EC 6.3.1.1), encoded by ERR2221126.contigs.RAST.CDS.1507.
- 2-Oxoglutarate + L-aspartate <-> L-glutamate + Oxaloacetate in the cytoplasm. Aspartate Transaminase (EC 2.6.1.1), encoded by ERR2221126.contigs.RAST.CDS.623 or ERR2221126.contigs.RAST.CDS.2075 or ERR2221126.contigs.RAST.CDS.1578.

Subsystem: Alanine and aspartate metabolism